# Rims1
Organism: Mus musculus (translated from human by orthology)
Identifier: F6VBV0

Regulation collected from pathway and interaction resources:
Rab3a (Ras-related protein Rab-3A) activates Rims1 [HINT, HPRD, KEGG, Wang; PMID 11343654, 37207277, 12578829]
Rapgef4 (Rap guanine nucleotide exchange factor 4) activates Rims1 [CA1, Cui2007, Wang; PMID 1105653, 11056535]
Tspoap1 (Peripheral-type benzodiazepine receptor-associated protein 1) inhibits Rims1 [LMPID, SIGNOR; PMID 10748113, 11988172]
Camk2a (Calcium/calmodulin-dependent protein kinase type II subunit alpha) activates Rims1 [SIGNOR, iPTMnet; PMID 12871946]
Prkaca (cAMP-dependent protein kinase catalytic subunit alpha) activates Rims1 [CA1, Cui2007, Wang; PMID 14532002]
Rimbp3 (RIMS-binding protein 3) inhibits Rims1 [SIGNOR; PMID 11988172]
Syt1 (Synaptotagmin-1) activates Rims1 [HPRD, Wang; PMID 11438520]
Signalling regulators without a cited paper, each activates Rims1: Cplx1, Slc17a7, Slc18a2, Slc18a3, Stxbp1 [Wang]
E2f4 (Transcription factor E2F4) regulates transcription of Rims1 [HTRIdb; PMID 17531812]
Binding partners, no direction known: Abl1 [DOMINO, SPIKE; PMID 17474147]; Erc2 [BioGRID, HINT, HPRD; PMID 14734538, 12163476, 37207277]; Fyn [DOMINO, HINT, SPIKE; PMID 17474147, 37207277]; Nck1 [DOMINO, SPIKE; PMID 17474147]